A KEGG organism pathway
Organism: Mucilaginibacter ginsenosidivorans (Prokaryotes > Bacteria > Bacteroidota > Mucilaginibacter)
Genes are placed on KEGG's reference pathway by orthology. The organism may not use every step.

Reaction sequence 1:
Step 1: L-Glutamate => L-Glutamyl 5-phosphate. ATP + L-Glutamate <=> ADP + L-Glutamyl 5-phosphate (R00239, EC 2.7.2.11). Catalysed by glutamate 5-kinase: proB (FRZ54_18255).
Step 2: L-Glutamyl 5-phosphate => L-Glutamate 5-semialdehyde. L-Glutamate 5-semialdehyde + Orthophosphate + NADP+ <=> L-Glutamyl 5-phosphate + NADPH + H+ (R03313, EC 1.2.1.41). Catalysed by glutamate-5-semialdehyde dehydrogenase: FRZ54_18260.
Step 3: L-Glutamate 5-semialdehyde <=> (S)-1-Pyrroline-5-carboxylate. L-Glutamate 5-semialdehyde <=> (S)-1-Pyrroline-5-carboxylate + H2O (R03314). Non-enzymatic.
Step 4: (S)-1-Pyrroline-5-carboxylate <=> L-Proline. L-Proline + NADP+ <=> (S)-1-Pyrroline-5-carboxylate + NADPH + H+ (R01251, EC 1.5.1.2). Catalysed by pyrroline-5-carboxylate reductase: proC (FRZ54_18495).

Reaction sequence 2:
Step 1: L-Proline => (S)-1-Pyrroline-5-carboxylate. L-Proline + Quinone <=> (S)-1-Pyrroline-5-carboxylate + Hydroquinone (R01253, EC 1.5.5.2). Catalysed by proline dehydrogenase: FRZ54_14605.
Step 2: (S)-1-Pyrroline-5-carboxylate <=> L-Glutamate 5-semialdehyde. L-Glutamate 5-semialdehyde <=> (S)-1-Pyrroline-5-carboxylate + H2O (R03314). Non-enzymatic.
Step 3: L-Glutamate 5-semialdehyde => L-Glutamate. L-Glutamate 5-semialdehyde + NADP+ + H2O <=> L-Glutamate + NADPH + H+ (R13148, EC 1.2.1.88). Catalysed by 1-pyrroline-5-carboxylate dehydrogenase: pruA (FRZ54_22970).

Further reactions:
* L-Arginine => Agmatine. L-Arginine <=> Agmatine + CO2 (R00566, EC 4.1.1.19). Catalysed by arginine decarboxylase: FRZ54_18975.
* N-Acetylputrescine => N4-Acetylaminobutanal. N-Acetylputrescine + H2O + Oxygen <=> N4-Acetylaminobutanal + Ammonia + Hydrogen peroxide (R04025, EC 1.4.3.4). Catalysed by monoamine oxidase: FRZ54_14725.
* (S)-1-Pyrroline-5-carboxylate <=> L-Proline. L-Proline + NAD+ <=> (S)-1-Pyrroline-5-carboxylate + NADH + H+ (R01248, EC 1.5.1.2). Catalysed by pyrroline-5-carboxylate reductase: proC.
* 4-Guanidinobutanamide => 4-Guanidinobutanoate. 4-Guanidinobutanamide + H2O <=> 4-Guanidinobutanoate + Ammonia (R03180, EC 3.5.1.4). Catalysed by amidase: FRZ54_13875.
* Agmatine => N-Carbamoylputrescine. Agmatine + H2O <=> N-Carbamoylputrescine + Ammonia (R01416, EC 3.5.3.12). Catalysed by agmatine deiminase: FRZ54_22250.
* N-Carbamoylputrescine => Putrescine. N-Carbamoylputrescine + H2O <=> Putrescine + CO2 + Ammonia (R01152, EC 3.5.1.53). Catalysed by N-carbamoylputrescine amidase: FRZ54_22245.
* Creatinine <=> Creatine. Creatinine + H2O <=> Creatine (R01884, EC 3.5.2.10). Catalysed by creatinine amidohydrolase: FRZ54_13805.
* L-Glutamate 5-semialdehyde => L-Glutamate. L-Glutamate 5-semialdehyde + NAD+ + H2O <=> L-Glutamate + NADH + H+ (R00245, EC 1.2.1.88). Catalysed by 1-pyrroline-5-carboxylate dehydrogenase: pruA.
* (S)-1-Pyrroline-5-carboxylate => L-Glutamate. (S)-1-Pyrroline-5-carboxylate + NAD+ + 2 H2O <=> L-Glutamate + NADH + H+ (R00707, EC 1.2.1.88). Catalysed by 1-pyrroline-5-carboxylate dehydrogenase: pruA.
* L-1-Pyrroline-3-hydroxy-5-carboxylate => Hydroxyproline. Hydroxyproline + NAD+ <=> L-1-Pyrroline-3-hydroxy-5-carboxylate + NADH + H+ (R03291, EC 1.5.1.2). Catalysed by pyrroline-5-carboxylate reductase: proC.
* L-1-Pyrroline-3-hydroxy-5-carboxylate => Hydroxyproline. Hydroxyproline + NADP+ <=> L-1-Pyrroline-3-hydroxy-5-carboxylate + NADPH + H+ (R03293, EC 1.5.1.2). Catalysed by pyrroline-5-carboxylate reductase: proC.
* L-4-Hydroxyglutamate semialdehyde => L-erythro-4-Hydroxyglutamate. L-erythro-4-Hydroxyglutamate + NADH + H+ <=> L-4-Hydroxyglutamate semialdehyde + NAD+ + H2O (R05051, EC 1.2.1.88). Catalysed by 1-pyrroline-5-carboxylate dehydrogenase: pruA.
* L-erythro-4-Hydroxyglutamate => (4R)-4-Hydroxy-2-oxoglutarate. L-erythro-4-Hydroxyglutamate + 2-Oxoglutarate <=> (4R)-4-Hydroxy-2-oxoglutarate + L-Glutamate (R05052, EC 2.6.1.1). Catalysed by aspartate aminotransferase: FRZ54_01075, FRZ54_14495, FRZ54_19070.
* L-1-Pyrroline-3-hydroxy-5-carboxylate => L-erythro-4-Hydroxyglutamate. L-1-Pyrroline-3-hydroxy-5-carboxylate + NAD+ + 2 H2O <=> L-erythro-4-Hydroxyglutamate + NADH + H+ (R04444, EC 1.2.1.88). Catalysed by 1-pyrroline-5-carboxylate dehydrogenase: pruA.
* L-1-Pyrroline-3-hydroxy-5-carboxylate => L-erythro-4-Hydroxyglutamate. L-1-Pyrroline-3-hydroxy-5-carboxylate + NADP+ + 2 H2O <=> L-erythro-4-Hydroxyglutamate + NADPH + H+ (R04445, EC 1.2.1.88). Catalysed by 1-pyrroline-5-carboxylate dehydrogenase: pruA.
* Peptide => L-Proline. Peptide + H2O <=> L-Proline + Peptide (R00135, EC 3.4.11.5). Catalysed by proline iminopeptidase: FRZ54_15230.

This pathway is Arginine and proline metabolism - Mucilaginibacter ginsenosidivorans.
KEGG pathway mgin00330
Class: Metabolism > Amino acid metabolism

Modules complete in this genome:
* Proline biosynthesis, glutamate => proline (M00015)
* Proline degradation, proline => glutamate (M00970)
